Organism: Sebaldella termitidis ATCC 33386. Proteins placed by automatic annotation (unreviewed entries).

Sub-pathway: L-tryptophan from chorismate
Step 2 of 5: anthranilate phosphoribosyltransferase (EC 2.4.2.18). Genes: trpD (Sterm_3302, D1APV8)
  N-(5-phospho-beta-D-ribosyl)anthranilate + diphosphate = 5-phospho-alpha-D-ribose 1-diphosphate + anthranilate [RHEA:11768]
Step 3 of 5: phosphoribosylanthranilate isomerase (EC 5.3.1.24). Genes: trpF (Sterm_3304, D1APW0)
  N-(5-phospho-beta-D-ribosyl)anthranilate = 1-(2-carboxyphenylamino)-1-deoxy-D-ribulose 5-phosphate [RHEA:21540]
Step 4 of 5: indole-3-glycerol-phosphate synthase (EC 4.1.1.48). Genes: Sterm_3303 (D1APV9)
  1-(2-carboxyphenylamino)-1-deoxy-D-ribulose 5-phosphate + H(+) = (1S,2R)-1-C-(indol-3-yl)glycerol 3-phosphate + CO2 + H2O [RHEA:23476]
Step 5 of 5: tryptophan synthase (EC 4.2.1.20). Genes: trpB (Sterm_3305, D1AQ85), trpA (Sterm_3306, D1AQ86)
  (1S,2R)-1-C-(indol-3-yl)glycerol 3-phosphate + L-serine = D-glyceraldehyde 3-phosphate + L-tryptophan + H2O [RHEA:10532]

Pathway: L-tryptophan biosynthesis (amino-acid biosynthesis) in Sebaldella termitidis ATCC 33386.
